Protein homeostasis > protein quality control > ER Quality Control (ERQC) machinery > BiP chaperone system > co-chaperone (ERdj7)
Vanilla planifolia, MapMan bin assignment (PLAZA 5.0)

Identifier: 19.1.1.2.4
Parent bin: Protein homeostasis > protein quality control > ER Quality Control (ERQC) machinery > BiP chaperone system

Genes assigned to this bin (1):
- HPP92_016091
